Gut microbiome atlas model msp_1433: Amino sugar and nucleotide sugar metabolism
Organism: unclassified Ruminococcaceae (metagenomic species pangenome msp_1433)
7 reactions.
The model file names no subsystems; reactions are grouped by the subsystem or pathway that their identifiers have in BiGG, VMH, KEGG or MetaCyc, so a group may be only a fragment of its pathway.

- D-Glucosamine1-phosphate <-> D-Glucosamine phosphate in the cytosol. D-Glucosamine 1-phosphate 1,6-phosphomutase (EC 5.4.2.10, 5.4.2.2), no gene assigned.
- H2O + D-Glucosamine phosphate <-> NH3 + D-fructose-6-phosphate in the cytosol. D-Glucosamine-6-phosphate ketol-isomerase(deaminating) (EC 3.5.99.6), no gene assigned.
- Acetyl-CoA + D-Glucosamine1-phosphate -> CoA + H+ + N-Acetyl-D-glucosamine1-phosphate in the cytosol. Acetyl-CoA:D-glucosamine-1-phosphate N-acetyltransferase (EC 2.3.1.157, 2.3.1.4), no gene assigned.
- UTP + N-Acetyl-D-glucosamine1-phosphate <-> PPi + UDP-N-acetylglucosamine in the cytosol. UTP:N-acetyl-alpha-D-glucosamine-1-phosphate uridylyltransferase (EC 2.7.7.23), no gene assigned.
- UDP-N-acetylglucosamine + Phosphoenolpyruvate <-> Phosphate + H+ + UDP-N-acetylglucosamine enolpyruvate in the cytosol. Phosphoenolpyruvate:UDP-N-acetyl-D-glucosamine (EC 2.5.1.7), no gene assigned.
- NADPH + H+ + UDP-N-acetylglucosamine enolpyruvate -> NADP + UDP-MurNAc in the cytosol. UDP-N-acetylmuramate:NADP+ oxidoreductase (EC 1.1.1.158), no gene assigned.
- H2O + MurNAc 6-phosphate -> D-Lactate + N-Acetyl-D-glucosamine 6-phosphate in the cytosol. N-acetylmuramate 6-phosphate hydrolase (EC 4.2.1.126), no gene assigned.